Glycoside Hydrolase family GH2_17
=================================

CAZy family.
Mechanism: Retaining e
Clan: GH-A
3D Structure Status: ( β / α ) 8 barrel
Catalytic Nucleophile/Base: Glu (experimental)
Catalytic Proton Donor: Glu (experimental)

Activities (name, then the residues and bonds around the reacting bond, then the reactant):
EC 3.2.1.152: mannosyl-oligosaccharide endo-b-1,4-mannosidase [aDManp 1,6 bDManp 1,4 bDGlcpNAc 1,4 bDGlcpNAc H2O
Characterized enzymes:
mannosylglycoprotein endo-β-mannosidase (AtEBM; At1g09010/F7G19.12), EC 3.2.1.152 - Arabidopsis thaliana; GenBank BAD15284.1; UniProt A0A178WLW7, O04029, Q75W54
endo-β-mannosidase (Ebm), EC 3.2.1.152 - Brassica oleracea; GenBank BAE97370.1; UniProt Q14U56
mannosylglycoprotein endo-β-mannosidase (Ebm), EC 3.2.1.152 - Lilium longiflorum; GenBank BAD89079.2; UniProt Q5H7P5